Organism: Ruegeria denitrificans. Proteins placed by automatic annotation (unreviewed entries).

Sub-pathway: xanthine from guanine
Step 1 of 1: guanine deaminase (EC 3.5.4.3). Genes: guaD_1 (RUE5091_00375, A0A0P1I254), guaD_2 (RUE5091_03202, A0A0P1IF61)
  guanine + H2O + H(+) = xanthine + NH4(+) [RHEA:14665]

Pathway: guanine degradation (purine metabolism) in Ruegeria denitrificans.
